Organism: Thiospirochaeta perfilievii. Proteins placed by automatic annotation (unreviewed entries).

Member: apolipoprotein N-acyltransferase (EC 2.3.1.269). Genes: lnt (EW093_10835, A0A5C1QAV5), lnt (EW093_10830, A0A5C1QER4)
  N-terminal S-1,2-diacyl-sn-glyceryl-L-cysteinyl-[lipoprotein] + a glycerophospholipid = N-acyl-S-1,2-diacyl-sn-glyceryl-L-cysteinyl-[lipoprotein] + a 2-acyl-sn-glycero-3-phospholipid + H(+) [RHEA:48228]

Pathway: lipoprotein biosynthesis (N-acyl transfer) (protein modification) in Thiospirochaeta perfilievii.
